Organism: Pseudomonas berkeleyensis. Proteins placed by automatic annotation (unreviewed entries).

Sub-pathway: AMP from IMP
Step 1 of 2: adenylosuccinate synthase (EC 6.3.4.4). Genes: purA (HS968_03630, A0A7G5DQZ7)
  IMP + L-aspartate + GTP = N(6)-(1,2-dicarboxyethyl)-AMP + GDP + phosphate + 2 H(+) [RHEA:15753]
Step 2 of 2: adenylosuccinate lyase (EC 4.3.2.2). Genes: purB (HS968_13625, A0A7G5DH63)
  (2S)-2-[5-amino-1-(5-phospho-beta-D-ribosyl)imidazole-4-carboxamido]succinate = 5-amino-1-(5-phospho-beta-D-ribosyl)imidazole-4-carboxamide + fumarate [RHEA:23920]
  N(6)-(1,2-dicarboxyethyl)-AMP = fumarate + AMP [RHEA:16853]

Pathway: AMP biosynthesis via de novo pathway (purine metabolism) in Pseudomonas berkeleyensis.
